Nucleotide excision repair - Sulfurifustis variabilis
KEGG pathway sva03420
Organism: Sulfurifustis variabilis (Prokaryotes > Bacteria > other Gammaproteobacteria > Sulfurifustis)
The steps and any description are KEGG's general ones. This genome's genes are matched to them by orthology.
Class: Genetic Information Processing > Replication and repair

Nucleotide excision repair (NER) is a mechanism to recognize and repair bulky DNA damage caused by compounds, environmental carcinogens, and exposure to UV-light. In humans hereditary defects in the NER pathway are linked to at least three diseases: xeroderma pigmentosum (XP), Cockayne syndrome (CS), and trichothiodystrophy (TTD). The repair of damaged DNA involves at least 30 polypeptides within two different sub-pathways of NER known as transcription-coupled repair (TCR-NER) and global genome repair (GGR-NER). TCR refers to the expedited repair of lesions located in the actively transcribed strand of genes by RNA polymerase II (RNAP II). In GGR-NER the first step of damage recognition involves XPC-hHR23B complex together with XPE complex (in prokaryotes, uvrAB complex). The following steps of GGR-NER and TCR-NER are similar.

## Genes
* SVA_1165: NAD-dependent DNA ligase LigA [K01972; EC 6.5.1.2]
* SVA_3870: DNA polymerase I [K02335; EC 2.7.7.7]
* SVA_3878: DNA-dependent helicase II [K03657; EC 5.6.2.4]
* SVA_3332: excinuclease ABC subunit A [K03701]
* SVA_1680: excinuclease ABC subunit B [K03702]
* SVA_1709: excinuclease ABC subunit C [K03703]
* SVA_2029: transcription-repair coupling factor [K03723; EC 5.6.2.4]
